Shewanella_hanedai_NWS_MAG_00004__testmultiplegenomes_RAST_fbamodel_SEED_model (TheMEMOLab/SalmonMicrobialGenomeAtlas_SMGA): Peptidoglycan biosynthesis
Organism: Shewanella hanedai
6 reactions and 4 genes.
The model file names no subsystems; reactions are grouped by the subsystem or pathway that their identifiers have in BiGG, VMH, KEGG or MetaCyc, so a group may be only a fragment of its pathway.

1. UDP-N-acetylmuramoyl-L-alanyl-D-glutamyl-L-lysine:alanyl-D-alanine, EC 6.3.2.10
   ATP + Ala-Ala + UDP-N-acetylmuramoyl-L-alanyl-gamma-D-glutamyl-L-lysine -> ADP + Phosphate + H+ + UDPMurAc(oyl-L-Ala-D-gamma-Glu-L-Lys-D-Ala-D-Ala)  (cytosol_0)
   Genes: Shewanella_hanedai_NWS_MAG_00004__testmultiplegenomes.RAST.CDS.1479

2. UDPMurAcoyl L Ala D gamma Glu L Lys D Ala D Ala undecaprenyl phosphate phospho N acetylmuramoyl pentapeptide transferase, EC 2.7.8.13
   Undecaprenylphosphate + UDPMurAc(oyl-L-Ala-D-gamma-Glu-L-Lys-D-Ala-D-Ala) <-> UMP + MurAc(oyl-L-Ala-D-gamma-Glu-L-Lys-D-Ala-D-Ala)-diphospho- undecaprenol  (cytosol_0)
   Genes: Shewanella_hanedai_NWS_MAG_00004__testmultiplegenomes.RAST.CDS.1478

3. UDP N acetylmuramoyl L alanyl gamma D glutamyl meso 2 6 diaminopimeloyl D alanyl D alanine undecaprenyl phosphate phospho N acetylmuramoyl pentapeptide transferase, EC 2.7.8.13
   Undecaprenylphosphate + UDP-N-acetylmuramoyl-L-alanyl-D-glutamyl-6-carboxy-L-lysyl-D-alanyl- D-alanine <-> UMP + Undecaprenyl-diphospho-N-acetylmuramoyl-L-alanyl-D-glutamyl-meso-2-6-diaminopimeloyl-D-alanyl-D-alanine  (cytosol_0)
   Genes: Shewanella_hanedai_NWS_MAG_00004__testmultiplegenomes.RAST.CDS.1478

4. UDP N acetyl D glucosamine undecaprenyl diphospho N acetylmuramoyl L alanyl gamma D glutamyl meso 2 6 diaminopimeloyl D alanyl D alanine 4 beta N acetylglucosaminlytransferase, EC 2.4.1.227
   UDP-N-acetylglucosamine + Undecaprenyl-diphospho-N-acetylmuramoyl-L-alanyl-D-glutamyl-meso-2-6-diaminopimeloyl-D-alanyl-D-alanine <-> UDP + Undecaprenyl-diphospho-N-acetylmuramoyl--N-acetylglucosamine-L-ala-D-glu-meso-2-6-diaminopimeloyl-D-ala-D-ala  (cytosol_0)
   Genes: Shewanella_hanedai_NWS_MAG_00004__testmultiplegenomes.RAST.CDS.1475

5. UDP N acetyl D glucosamine N acetyl alpha D muramyloyl L Ala gamma D Glu L Lys D Ala D Ala diphosphoundecaprenol 4 beta N acetylglucosaminlytransferase, EC 2.4.1.227
   UDP-N-acetylglucosamine + MurAc(oyl-L-Ala-D-gamma-Glu-L-Lys-D-Ala-D-Ala)-diphospho- undecaprenol <-> UDP + Undecaprenyl-diphospho-N-acetylmuramoyl-(N-acetylglucosamine)-L-alanyl-gamma-D-glutamyl-L-lysyl-D-alanyl-D-alanine  (cytosol_0)
   Genes: Shewanella_hanedai_NWS_MAG_00004__testmultiplegenomes.RAST.CDS.1475

6. Undecaprenyl-diphosphate phosphohydrolase, EC 3.6.1.27
   H2O + Bactoprenyl diphosphate -> Phosphate + 2 H+ + Undecaprenylphosphate  (cytosol_0)
   Genes: Shewanella_hanedai_NWS_MAG_00004__testmultiplegenomes.RAST.CDS.2514